Protein homeostasis > ubiquitin-proteasome system > ubiquitin-fold protein conjugation > UFM conjugation > UFM-activating E1 protein
Solanum lycopersicum, MapMan bin assignment (PLAZA 5.0)

Identifier: 19.2.2.6.2
Parent bin: Protein homeostasis > ubiquitin-proteasome system > ubiquitin-fold protein conjugation > UFM conjugation

Genes assigned to this bin (1):
- LOC101261907 (ubiquitin-like modifier-activating enzyme 5)
